Pyridoxal 5'-phosphate biosynthesis in Mycolicibacterium rhodesiae NBB3

Class: Cofactor biosynthesis. Proteins placed by automatic annotation (unreviewed entries).

Member: pyridoxal 5'-phosphate synthase (glutamine hydrolyzing) (EC 4.3.3.6). Genes: pdxS (MycrhN_5488, G8RIQ4)
  aldehydo-D-ribose 5-phosphate + D-glyceraldehyde 3-phosphate + L-glutamine = pyridoxal 5'-phosphate + L-glutamate + phosphate + 3 H2O + H(+) [RHEA:31507]
Member: pyridoxal 5'-phosphate synthase (glutamine hydrolyzing) (EC 4.3.3.6); glutaminase (EC 3.5.1.2). Genes: pdxT (MycrhN_5486, G8RIQ2)
  aldehydo-D-ribose 5-phosphate + D-glyceraldehyde 3-phosphate + L-glutamine = pyridoxal 5'-phosphate + L-glutamate + phosphate + 3 H2O + H(+) [RHEA:31507]
  L-glutamine + H2O = L-glutamate + NH4(+) [RHEA:15889]
